Organism: Zoysia pacifica
Source: PlantRegMap (part 6 of 13)

Genes with the motif in their promoter, continued:
Zpz_sc00633.1.g00230.1.sm.mk, Zpz_sc00633.1.g00380.1.sm.mkhc, Zpz_sc00634.1.g00040.1.sm.mk, Zpz_sc00634.1.g00050.1.am.mk, Zpz_sc00634.1.g00060.1.am.mk, Zpz_sc00634.1.g00150.1.am.mkhc, Zpz_sc00634.1.g00160.1.sm.mk, Zpz_sc00634.1.g00260.1.am.mk, Zpz_sc00635.1.g00050.1.am.mk, Zpz_sc00635.1.g00080.1.sm.mk, Zpz_sc00635.1.g00100.1.sm.mk, Zpz_sc00635.1.g00120.1.sm.mk, Zpz_sc00635.1.g00260.1.am.mk, Zpz_sc00635.1.g00280.1.sm.mk, Zpz_sc00636.1.g00010.1.sm.mkhc, Zpz_sc00636.1.g00060.1.am.mk, Zpz_sc00636.1.g00090.1.sm.mk, Zpz_sc00636.1.g00230.1.am.mkhc, Zpz_sc00636.1.g00240.1.sm.mkhc, Zpz_sc00636.1.g00330.1.am.mk, Zpz_sc00637.1.g00030.1.am.mk, Zpz_sc00637.1.g00040.1.am.mk, Zpz_sc00637.1.g00140.1.am.mkhc, Zpz_sc00638.1.g00050.1.sm.mk, Zpz_sc00638.1.g00090.1.am.mk,
Zpz_sc00638.1.g00120.1.sm.mkhc, Zpz_sc00638.1.g00130.1.am.mk, Zpz_sc00639.1.g00040.1.am.mk, Zpz_sc00641.1.g00020.1.sm.mkhc, Zpz_sc00641.1.g00030.1.sm.mk, Zpz_sc00641.1.g00140.1.sm.mkhc, Zpz_sc00643.1.g00050.1.am.mk, Zpz_sc00644.1.g00110.1.sm.mkhc, Zpz_sc00644.1.g00130.1.am.mkhc, Zpz_sc00644.1.g00140.1.sm.mk, Zpz_sc00644.1.g00150.1.sm.mk, Zpz_sc00644.1.g00190.1.sm.mk, Zpz_sc00644.1.g00200.1.am.mkhc, Zpz_sc00644.1.g00240.1.sm.mkhc, Zpz_sc00644.1.g00310.1.sm.mk, Zpz_sc00644.1.g00340.1.am.mkhc, Zpz_sc00644.1.g00360.1.am.mk, Zpz_sc00645.1.g00020.1.am.mk, Zpz_sc00645.1.g00130.1.am.mk, Zpz_sc00645.1.g00150.1.am.mk, Zpz_sc00645.1.g00170.1.am.mk, Zpz_sc00645.1.g00290.1.sm.mk, Zpz_sc00645.1.g00330.1.sm.mk, Zpz_sc00645.1.g00340.1.am.mk, Zpz_sc00646.1.g00080.1.sm.mk,
Zpz_sc00646.1.g00150.1.sm.mkhc, Zpz_sc00646.1.g00290.1.sm.mkhc, Zpz_sc00647.1.g00010.1.sm.mkhc, Zpz_sc00647.1.g00080.1.am.mkhc, Zpz_sc00647.1.g00090.1.am.mk, Zpz_sc00647.1.g00100.1.sm.mk, Zpz_sc00647.1.g00140.1.sm.mk, Zpz_sc00647.1.g00150.1.am.mk, Zpz_sc00648.1.g00120.1.am.mk, Zpz_sc00648.1.g00180.1.sm.mk, Zpz_sc00650.1.g00080.1.am.mk, Zpz_sc00650.1.g00100.1.sm.mk, Zpz_sc00650.1.g00110.1.sm.mkhc, Zpz_sc00650.1.g00160.1.am.mk, Zpz_sc00650.1.g00170.1.sm.mkhc, Zpz_sc00650.1.g00230.1.sm.mkhc, Zpz_sc00650.1.g00260.1.sm.mkhc, Zpz_sc00650.1.g00270.1.sm.mk, Zpz_sc00650.1.g00310.1.am.mk, Zpz_sc00651.1.g00040.1.am.mk, Zpz_sc00651.1.g00180.1.am.mk, Zpz_sc00652.1.g00020.1.sm.mk, Zpz_sc00652.1.g00150.1.sm.mkhc, Zpz_sc00652.1.g00300.1.am.mk, Zpz_sc00652.1.g00310.1.sm.mkhc,
Zpz_sc00652.1.g00320.1.am.mkhc, Zpz_sc00653.1.g00010.1.am.mk, Zpz_sc00653.1.g00110.1.am.mk, Zpz_sc00653.1.g00230.1.sm.mk, Zpz_sc00654.1.g00060.1.sm.mkhc, Zpz_sc00654.1.g00200.1.am.mk, Zpz_sc00655.1.g00050.1.am.mk, Zpz_sc00655.1.g00060.1.sm.mk, Zpz_sc00655.1.g00070.1.am.mk, Zpz_sc00655.1.g00080.1.sm.mk, Zpz_sc00655.1.g00090.1.am.mk, Zpz_sc00655.1.g00200.1.sm.mk, Zpz_sc00655.1.g00260.1.am.mk, Zpz_sc00656.1.g00050.1.sm.mk, Zpz_sc00657.1.g00030.1.sm.mk, Zpz_sc00657.1.g00050.1.sm.mk, Zpz_sc00657.1.g00170.1.am.mk, Zpz_sc00657.1.g00210.1.sm.mkhc, Zpz_sc00657.1.g00220.1.am.mkhc, Zpz_sc00657.1.g00260.1.sm.mk, Zpz_sc00657.1.g00290.1.am.mk, Zpz_sc00658.1.g00180.1.sm.mk, Zpz_sc00658.1.g00190.1.am.mk, Zpz_sc00658.1.g00230.1.sm.mkhc, Zpz_sc00659.1.g00030.1.sm.mkhc,
Zpz_sc00659.1.g00220.1.sm.mk, Zpz_sc00659.1.g00280.1.sm.mkhc, Zpz_sc00659.1.g00290.1.am.mk, Zpz_sc00660.1.g00080.1.am.mk, Zpz_sc00660.1.g00290.1.sm.mkhc, Zpz_sc00661.1.g00050.1.sm.mk, Zpz_sc00661.1.g00170.1.am.mk, Zpz_sc00661.1.g00220.1.sm.mk, Zpz_sc00661.1.g00320.1.sm.mk, Zpz_sc00661.1.g00360.1.sm.mkhc, Zpz_sc00663.1.g00080.1.am.mkhc, Zpz_sc00663.1.g00220.1.am.mk, Zpz_sc00663.1.g00230.1.sm.mk, Zpz_sc00664.1.g00040.1.am.mk, Zpz_sc00664.1.g00100.1.sm.mkhc, Zpz_sc00665.1.g00020.1.sm.mkhc, Zpz_sc00665.1.g00060.1.am.mk, Zpz_sc00665.1.g00070.1.am.mk, Zpz_sc00665.1.g00090.1.am.mkhc, Zpz_sc00665.1.g00190.1.sm.mk, Zpz_sc00665.1.g00290.1.sm.mkhc, Zpz_sc00666.1.g00010.1.sm.mkhc, Zpz_sc00666.1.g00130.1.am.mkhc, Zpz_sc00666.1.g00200.1.am.mk, Zpz_sc00667.1.g00040.1.sm.mk,
Zpz_sc00667.1.g00070.1.am.mk, Zpz_sc00667.1.g00080.1.am.mk, Zpz_sc00668.1.g00030.1.sm.mkhc, Zpz_sc00668.1.g00040.1.sm.mk, Zpz_sc00668.1.g00050.1.am.mk, Zpz_sc00668.1.g00070.1.am.mkhc, Zpz_sc00668.1.g00090.1.sm.mkhc, Zpz_sc00668.1.g00100.1.sm.mkhc, Zpz_sc00668.1.g00110.1.sm.mkhc, Zpz_sc00668.1.g00150.1.sm.mkhc, Zpz_sc00669.1.g00030.1.sm.mkhc, Zpz_sc00669.1.g00050.1.es.mkhc, Zpz_sc00670.1.g00010.1.sm.mkhc, Zpz_sc00670.1.g00110.1.am.mk, Zpz_sc00670.1.g00130.1.sm.mkhc, Zpz_sc00670.1.g00180.1.sm.mkhc, Zpz_sc00670.1.g00260.1.sm.mkhc, Zpz_sc00671.1.g00070.1.sm.mk, Zpz_sc00671.1.g00130.1.sm.mk, Zpz_sc00671.1.g00140.1.sm.mkhc, Zpz_sc00671.1.g00170.1.sm.mk, Zpz_sc00671.1.g00220.1.am.mk, Zpz_sc00671.1.g00260.1.sm.mk, Zpz_sc00672.1.g00080.1.am.mk, Zpz_sc00673.1.g00110.1.sm.mkhc,
Zpz_sc00675.1.g00090.1.sm.mk, Zpz_sc00675.1.g00170.1.sm.mkhc, Zpz_sc00675.1.g00230.1.sm.mkhc, Zpz_sc00676.1.g00030.1.sm.mk, Zpz_sc00676.1.g00050.1.am.mk, Zpz_sc00676.1.g00160.1.sm.mkhc, Zpz_sc00677.1.g00010.1.sm.mk, Zpz_sc00677.1.g00120.1.am.mk, Zpz_sc00680.1.g00080.1.am.mk, Zpz_sc00680.1.g00090.1.sm.mkhc, Zpz_sc00680.1.g00100.1.am.mk, Zpz_sc00680.1.g00110.1.sm.mkhc, Zpz_sc00680.1.g00140.1.am.mk, Zpz_sc00680.1.g00160.1.sm.mkhc, Zpz_sc00681.1.g00040.1.sm.mkhc, Zpz_sc00682.1.g00140.1.sm.mk, Zpz_sc00683.1.g00010.1.sm.mkhc, Zpz_sc00683.1.g00070.1.am.mk, Zpz_sc00683.1.g00100.1.am.mk, Zpz_sc00684.1.g00030.1.am.mk, Zpz_sc00685.1.g00010.1.am.mk, Zpz_sc00685.1.g00050.1.am.mk, Zpz_sc00685.1.g00110.1.am.mk, Zpz_sc00686.1.g00170.1.am.mk, Zpz_sc00686.1.g00180.1.sm.mk,
Zpz_sc00686.1.g00220.1.sm.mkhc, Zpz_sc00686.1.g00240.1.sm.mkhc, Zpz_sc00686.1.g00280.1.sm.mk, Zpz_sc00686.1.g00290.1.es.mkhc, Zpz_sc00686.1.g00360.1.sm.mk, Zpz_sc00687.1.g00210.1.am.mk, Zpz_sc00687.1.g00270.1.sm.mk, Zpz_sc00687.1.g00290.1.am.mkhc, Zpz_sc00687.1.g00310.1.sm.mk, Zpz_sc00688.1.g00110.1.sm.mkhc, Zpz_sc00688.1.g00130.1.sm.mkhc, Zpz_sc00688.1.g00160.1.sm.mkhc, Zpz_sc00688.1.g00170.1.sm.mkhc, Zpz_sc00689.1.g00070.1.sm.mk, Zpz_sc00689.1.g00080.1.am.mk, Zpz_sc00689.1.g00100.1.sm.mk, Zpz_sc00690.1.g00080.1.am.mk, Zpz_sc00690.1.g00200.1.sm.mkhc, Zpz_sc00690.1.g00230.1.sm.mkhc, Zpz_sc00691.1.g00020.1.am.mk, Zpz_sc00691.1.g00080.1.am.mk, Zpz_sc00691.1.g00100.1.sm.mkhc, Zpz_sc00691.1.g00150.1.am.mk, Zpz_sc00691.1.g00180.1.am.mkhc, Zpz_sc00692.1.g00030.1.am.mkhc,
Zpz_sc00692.1.g00090.1.sm.mk, Zpz_sc00693.1.g00080.1.sm.mkhc, Zpz_sc00693.1.g00090.1.am.mkhc, Zpz_sc00694.1.g00010.1.sm.mkhc, Zpz_sc00694.1.g00070.1.sm.mkhc, Zpz_sc00694.1.g00110.1.sm.mkhc, Zpz_sc00695.1.g00100.1.sm.mkhc, Zpz_sc00695.1.g00220.1.sm.mkhc, Zpz_sc00695.1.g00250.1.am.mk, Zpz_sc00695.1.g00260.1.am.mk, Zpz_sc00696.1.g00010.1.am.mk, Zpz_sc00696.1.g00020.1.sm.mkhc, Zpz_sc00696.1.g00090.1.sm.mk, Zpz_sc00696.1.g00100.1.sm.mk, Zpz_sc00697.1.g00110.1.am.mk, Zpz_sc00697.1.g00120.1.sm.mkhc, Zpz_sc00697.1.g00160.1.sm.mk, Zpz_sc00697.1.g00240.1.sm.mkhc, Zpz_sc00697.1.g00290.1.sm.mkhc, Zpz_sc00697.1.g00410.1.sm.mkhc, Zpz_sc00697.1.g00420.1.sm.mkhc, Zpz_sc00698.1.g00100.1.sm.mk, Zpz_sc00699.1.g00040.1.am.mk, Zpz_sc00699.1.g00050.1.am.mk, Zpz_sc00699.1.g00060.1.sm.mk,
Zpz_sc00699.1.g00140.1.am.mk, Zpz_sc00699.1.g00220.1.sm.mkhc, Zpz_sc00699.1.g00270.1.sm.mkhc, Zpz_sc00699.1.g00310.1.am.mk, Zpz_sc00699.1.g00370.1.sm.mk, Zpz_sc00699.1.g00390.1.am.mkhc, Zpz_sc00699.1.g00420.1.sm.mkhc, Zpz_sc00700.1.g00110.1.am.mk, Zpz_sc00700.1.g00120.1.am.mk, Zpz_sc00700.1.g00200.1.sm.mkhc, Zpz_sc00700.1.g00210.1.am.mk, Zpz_sc00701.1.g00010.1.am.mk, Zpz_sc00702.1.g00060.1.am.mk, Zpz_sc00702.1.g00070.1.sm.mkhc, Zpz_sc00702.1.g00090.1.sm.mkhc, Zpz_sc00702.1.g00100.1.am.mk, Zpz_sc00702.1.g00190.1.sm.mk, Zpz_sc00703.1.g00060.1.sm.mk, Zpz_sc00703.1.g00090.1.am.mk, Zpz_sc00703.1.g00100.1.am.mk, Zpz_sc00703.1.g00110.1.sm.mkhc, Zpz_sc00703.1.g00120.1.sm.mk, Zpz_sc00703.1.g00180.1.sm.mkhc, Zpz_sc00703.1.g00210.1.am.mk, Zpz_sc00703.1.g00290.1.es.mkhc,
Zpz_sc00704.1.g00020.1.am.mk, Zpz_sc00704.1.g00060.1.sm.mkhc, Zpz_sc00704.1.g00100.1.am.mk, Zpz_sc00706.1.g00010.1.am.mk, Zpz_sc00706.1.g00020.1.am.mk, Zpz_sc00706.1.g00040.1.sm.mkhc, Zpz_sc00706.1.g00090.1.am.mk, Zpz_sc00706.1.g00190.1.sm.mkhc, Zpz_sc00707.1.g00060.1.sm.mkhc, Zpz_sc00707.1.g00080.1.sm.mk, Zpz_sc00707.1.g00150.1.sm.mkhc, Zpz_sc00707.1.g00250.1.am.mk, Zpz_sc00707.1.g00260.1.am.mk, Zpz_sc00708.1.g00060.1.sm.mk, Zpz_sc00708.1.g00100.1.sm.mkhc, Zpz_sc00708.1.g00160.1.am.mk, Zpz_sc00709.1.g00050.1.am.mk, Zpz_sc00709.1.g00060.1.sm.mk, Zpz_sc00709.1.g00070.1.am.mk, Zpz_sc00709.1.g00140.1.am.mkhc, Zpz_sc00709.1.g00210.1.am.mk, Zpz_sc00709.1.g00220.1.am.mk, Zpz_sc00709.1.g00230.1.sm.mk, Zpz_sc00709.1.g00240.1.sm.mkhc, Zpz_sc00709.1.g00260.1.sm.mk,
Zpz_sc00711.1.g00040.1.am.mk, Zpz_sc00711.1.g00100.1.sm.mk, Zpz_sc00711.1.g00110.1.am.mk, Zpz_sc00711.1.g00120.1.am.mk, Zpz_sc00712.1.g00010.1.am.mk, Zpz_sc00712.1.g00070.1.sm.mkhc, Zpz_sc00712.1.g00090.1.sm.mk, Zpz_sc00712.1.g00100.1.es.mkhc, Zpz_sc00712.1.g00150.1.sm.mkhc, Zpz_sc00712.1.g00230.1.sm.mkhc, Zpz_sc00713.1.g00060.1.am.mkhc, Zpz_sc00713.1.g00110.1.am.mk, Zpz_sc00713.1.g00120.1.sm.mkhc, Zpz_sc00713.1.g00130.1.am.mk, Zpz_sc00713.1.g00140.1.am.mk, Zpz_sc00713.1.g00260.1.am.mk, Zpz_sc00713.1.g00270.1.am.mk, Zpz_sc00714.1.g00010.1.am.mkhc, Zpz_sc00714.1.g00030.1.am.mkhc, Zpz_sc00714.1.g00050.1.sm.mk, Zpz_sc00714.1.g00120.1.sm.mk, Zpz_sc00714.1.g00180.1.am.mk, Zpz_sc00714.1.g00190.1.am.mkhc, Zpz_sc00714.1.g00200.1.am.mk, Zpz_sc00714.1.g00210.1.sm.mk,
Zpz_sc00714.1.g00220.1.sm.mkhc, Zpz_sc00714.1.g00250.1.sm.mkhc, Zpz_sc00714.1.g00270.1.sm.mk, Zpz_sc00715.1.g00040.1.sm.mkhc, Zpz_sc00716.1.g00030.1.am.mkhc, Zpz_sc00716.1.g00040.1.sm.mk, Zpz_sc00716.1.g00110.1.sm.mk, Zpz_sc00716.1.g00150.1.sm.mkhc, Zpz_sc00717.1.g00030.1.am.mk, Zpz_sc00717.1.g00050.1.am.mk, Zpz_sc00717.1.g00060.1.sm.mkhc, Zpz_sc00717.1.g00090.1.sm.mkhc, Zpz_sc00717.1.g00190.1.am.mk, Zpz_sc00717.1.g00200.1.sm.mkhc, Zpz_sc00717.1.g00210.1.sm.mk, Zpz_sc00717.1.g00250.1.sm.mk, Zpz_sc00717.1.g00260.1.es.mkhc, Zpz_sc00717.1.g00300.1.sm.mk, Zpz_sc00717.1.g00310.1.am.mk, Zpz_sc00717.1.g00350.1.am.mkhc, Zpz_sc00718.1.g00040.1.sm.mk, Zpz_sc00719.1.g00020.1.am.mk, Zpz_sc00719.1.g00030.1.sm.mk, Zpz_sc00719.1.g00130.1.sm.mkhc, Zpz_sc00719.1.g00150.1.am.mk,
Zpz_sc00719.1.g00190.1.sm.mk, Zpz_sc00720.1.g00020.1.am.mkhc, Zpz_sc00720.1.g00090.1.sm.mk, Zpz_sc00720.1.g00120.1.am.mk, Zpz_sc00721.1.g00020.1.sm.mk, Zpz_sc00721.1.g00140.1.sm.mkhc, Zpz_sc00721.1.g00160.1.sm.mk, Zpz_sc00721.1.g00170.1.am.mk, Zpz_sc00721.1.g00190.1.am.mk, Zpz_sc00721.1.g00260.1.sm.mk, Zpz_sc00721.1.g00270.1.sm.mkhc, Zpz_sc00721.1.g00300.1.sm.mk, Zpz_sc00722.1.g00080.1.sm.mk, Zpz_sc00722.1.g00130.1.sm.mkhc, Zpz_sc00723.1.g00080.1.sm.mk, Zpz_sc00724.1.g00040.1.am.mk, Zpz_sc00724.1.g00050.1.sm.mkhc, Zpz_sc00724.1.g00070.1.am.mk, Zpz_sc00724.1.g00130.1.sm.mkhc, Zpz_sc00724.1.g00140.1.sm.mkhc, Zpz_sc00725.1.g00120.1.sm.mkhc, Zpz_sc00725.1.g00180.1.am.mk, Zpz_sc00725.1.g00270.1.am.mkhc, Zpz_sc00725.1.g00280.1.sm.mkhc, Zpz_sc00726.1.g00130.1.am.mk,
Zpz_sc00727.1.g00020.1.am.mk, Zpz_sc00727.1.g00050.1.sm.mk, Zpz_sc00727.1.g00070.1.sm.mk, Zpz_sc00727.1.g00100.1.sm.mk, Zpz_sc00727.1.g00110.1.sm.mkhc, Zpz_sc00727.1.g00120.1.sm.mk, Zpz_sc00727.1.g00140.1.am.mk, Zpz_sc00727.1.g00180.1.sm.mkhc, Zpz_sc00727.1.g00200.1.sm.mkhc, Zpz_sc00727.1.g00210.1.am.mkhc, Zpz_sc00728.1.g00050.1.am.mk, Zpz_sc00728.1.g00110.1.sm.mkhc, Zpz_sc00730.1.g00060.1.sm.mk, Zpz_sc00730.1.g00090.1.am.mkhc, Zpz_sc00730.1.g00120.1.sm.mkhc, Zpz_sc00730.1.g00130.1.sm.mk, Zpz_sc00730.1.g00140.1.sm.mkhc, Zpz_sc00730.1.g00170.1.am.mk, Zpz_sc00730.1.g00240.1.am.mk, Zpz_sc00730.1.g00250.1.am.mk, Zpz_sc00730.1.g00260.1.sm.mk, Zpz_sc00730.1.g00270.1.am.mk, Zpz_sc00731.1.g00050.1.am.mk, Zpz_sc00732.1.g00140.1.sm.mkhc, Zpz_sc00733.1.g00020.1.am.mk,
Zpz_sc00733.1.g00110.1.sm.mkhc, Zpz_sc00733.1.g00180.1.sm.mkhc, Zpz_sc00733.1.g00210.1.am.mk, Zpz_sc00733.1.g00230.1.am.mk, Zpz_sc00733.1.g00280.1.am.mk, Zpz_sc00734.1.g00020.1.sm.mkhc, Zpz_sc00734.1.g00100.1.am.mkhc, Zpz_sc00734.1.g00120.1.sm.mkhc, Zpz_sc00735.1.g00020.1.am.mk, Zpz_sc00735.1.g00090.1.am.mk, Zpz_sc00735.1.g00120.1.sm.mkhc, Zpz_sc00735.1.g00220.1.sm.mk, Zpz_sc00735.1.g00240.1.am.mk, Zpz_sc00737.1.g00010.1.sm.mkhc, Zpz_sc00738.1.g00020.1.sm.mkhc, Zpz_sc00738.1.g00040.1.sm.mkhc, Zpz_sc00738.1.g00090.1.sm.mkhc, Zpz_sc00738.1.g00100.1.sm.mkhc, Zpz_sc00738.1.g00130.1.am.mk, Zpz_sc00738.1.g00140.1.am.mk, Zpz_sc00738.1.g00190.1.am.mk, Zpz_sc00740.1.g00300.1.am.mk, Zpz_sc00740.1.g00340.1.sm.mkhc, Zpz_sc00741.1.g00030.1.sm.mkhc, Zpz_sc00742.1.g00070.1.am.mk,
Zpz_sc00742.1.g00080.1.sm.mk, Zpz_sc00743.1.g00060.1.am.mk, Zpz_sc00744.1.g00140.1.sm.mk, Zpz_sc00744.1.g00150.1.am.mk, Zpz_sc00745.1.g00030.1.es.mkhc, Zpz_sc00745.1.g00170.1.sm.mk, Zpz_sc00745.1.g00230.1.sm.mkhc, Zpz_sc00746.1.g00070.1.sm.mkhc, Zpz_sc00746.1.g00130.1.sm.mkhc, Zpz_sc00746.1.g00140.1.am.mk, Zpz_sc00747.1.g00050.1.am.mk, Zpz_sc00747.1.g00110.1.am.mk, Zpz_sc00749.1.g00060.1.am.mk, Zpz_sc00750.1.g00030.1.sm.mkhc, Zpz_sc00750.1.g00040.1.am.mk, Zpz_sc00753.1.g00010.1.sm.mk, Zpz_sc00753.1.g00020.1.sm.mk, Zpz_sc00754.1.g00080.1.sm.mk, Zpz_sc00755.1.g00020.1.sm.mk, Zpz_sc00756.1.g00030.1.am.mk, Zpz_sc00756.1.g00170.1.am.mk, Zpz_sc00756.1.g00180.1.am.mk, Zpz_sc00757.1.g00030.1.sm.mk, Zpz_sc00758.1.g00030.1.am.mk, Zpz_sc00759.1.g00100.1.sm.mk,
Zpz_sc00759.1.g00120.1.sm.mkhc, Zpz_sc00759.1.g00130.1.sm.mkhc, Zpz_sc00760.1.g00030.1.am.mk, Zpz_sc00760.1.g00040.1.sm.mk, Zpz_sc00760.1.g00110.1.sm.mkhc, Zpz_sc00760.1.g00150.1.am.mk, Zpz_sc00760.1.g00160.1.sm.mk, Zpz_sc00760.1.g00170.1.sm.mk, Zpz_sc00760.1.g00230.1.sm.mk, Zpz_sc00760.1.g00240.1.sm.mkhc, Zpz_sc00760.1.g00350.1.sm.mkhc, Zpz_sc00761.1.g00160.1.sm.mkhc, Zpz_sc00761.1.g00190.1.am.mk, Zpz_sc00762.1.g00020.1.am.mkhc, Zpz_sc00763.1.g00080.1.sm.mk, Zpz_sc00763.1.g00100.1.sm.mkhc, Zpz_sc00763.1.g00120.1.am.mk, Zpz_sc00763.1.g00160.1.sm.mk, Zpz_sc00763.1.g00180.1.sm.mkhc, Zpz_sc00763.1.g00190.1.sm.mk, Zpz_sc00764.1.g00040.1.sm.mkhc, Zpz_sc00764.1.g00060.1.sm.mk, Zpz_sc00764.1.g00070.1.sm.mkhc, Zpz_sc00764.1.g00110.1.sm.mk, Zpz_sc00764.1.g00120.1.am.mk,
Zpz_sc00764.1.g00190.1.am.mk, Zpz_sc00764.1.g00210.1.sm.mkhc, Zpz_sc00764.1.g00220.1.sm.mkhc, Zpz_sc00764.1.g00230.1.sm.mk, Zpz_sc00764.1.g00240.1.am.mk, Zpz_sc00764.1.g00260.1.sm.mk, Zpz_sc00764.1.g00300.1.am.mk, Zpz_sc00765.1.g00110.1.sm.mk, Zpz_sc00765.1.g00200.1.sm.mkhc, Zpz_sc00766.1.g00090.1.am.mk, Zpz_sc00767.1.g00010.1.sm.mkhc, Zpz_sc00767.1.g00030.1.sm.mk, Zpz_sc00767.1.g00040.1.am.mk, Zpz_sc00767.1.g00050.1.sm.mkhc, Zpz_sc00767.1.g00120.1.am.mk, Zpz_sc00767.1.g00140.1.sm.mk, Zpz_sc00768.1.g00010.1.am.mk, Zpz_sc00768.1.g00190.1.sm.mkhc, Zpz_sc00769.1.g00170.1.sm.mkhc, Zpz_sc00769.1.g00190.1.am.mk, Zpz_sc00770.1.g00010.1.am.mk, Zpz_sc00770.1.g00030.1.am.mk, Zpz_sc00770.1.g00060.1.am.mk, Zpz_sc00770.1.g00110.1.sm.mk, Zpz_sc00771.1.g00120.1.sm.mk,
Zpz_sc00771.1.g00190.1.sm.mk, Zpz_sc00772.1.g00150.1.sm.mkhc, Zpz_sc00772.1.g00160.1.sm.mkhc, Zpz_sc00772.1.g00210.1.sm.mkhc, Zpz_sc00773.1.g00010.1.sm.mk, Zpz_sc00773.1.g00020.1.sm.mkhc, Zpz_sc00773.1.g00150.1.sm.mkhc, Zpz_sc00774.1.g00010.1.am.mk, Zpz_sc00774.1.g00020.1.am.mk, Zpz_sc00774.1.g00060.1.sm.mkhc, Zpz_sc00774.1.g00160.1.sm.mkhc, Zpz_sc00774.1.g00220.1.sm.mkhc, Zpz_sc00774.1.g00240.1.sm.mkhc, Zpz_sc00774.1.g00260.1.sm.mkhc, Zpz_sc00774.1.g00290.1.am.mk, Zpz_sc00775.1.g00010.1.am.mk, Zpz_sc00775.1.g00020.1.am.mk, Zpz_sc00775.1.g00150.1.am.mkhc, Zpz_sc00775.1.g00200.1.sm.mkhc, Zpz_sc00775.1.g00210.1.sm.mk, Zpz_sc00777.1.g00030.1.sm.mk, Zpz_sc00777.1.g00040.1.sm.mkhc, Zpz_sc00777.1.g00120.1.am.mkhc, Zpz_sc00777.1.g00160.1.am.mk, Zpz_sc00777.1.g00170.1.am.mk,
Zpz_sc00778.1.g00080.1.sm.mkhc, Zpz_sc00778.1.g00140.1.sm.mkhc, Zpz_sc00778.1.g00200.1.sm.mk, Zpz_sc00779.1.g00090.1.am.mkhc, Zpz_sc00779.1.g00100.1.sm.mkhc, Zpz_sc00779.1.g00120.1.sm.mk, Zpz_sc00780.1.g00030.1.am.mk, Zpz_sc00780.1.g00100.1.sm.mkhc, Zpz_sc00780.1.g00120.1.sm.mkhc, Zpz_sc00780.1.g00130.1.sm.mkhc, Zpz_sc00780.1.g00190.1.sm.mk, Zpz_sc00780.1.g00200.1.am.mk, Zpz_sc00780.1.g00210.1.am.mk, Zpz_sc00780.1.g00230.1.sm.mkhc, Zpz_sc00780.1.g00250.1.sm.mk, Zpz_sc00780.1.g00350.1.am.mk, Zpz_sc00781.1.g00010.1.am.mk, Zpz_sc00781.1.g00070.1.am.mk, Zpz_sc00782.1.g00050.1.sm.mk, Zpz_sc00782.1.g00060.1.sm.mkhc, Zpz_sc00782.1.g00070.1.sm.mk, Zpz_sc00782.1.g00140.1.sm.mkhc, Zpz_sc00782.1.g00200.1.am.mk, Zpz_sc00782.1.g00210.1.sm.mkhc, Zpz_sc00782.1.g00220.1.am.mk,
Zpz_sc00782.1.g00270.1.sm.mkhc, Zpz_sc00782.1.g00290.1.sm.mk, Zpz_sc00783.1.g00020.1.am.mk, Zpz_sc00783.1.g00030.1.sm.mk, Zpz_sc00783.1.g00050.1.am.mk, Zpz_sc00783.1.g00090.1.am.mk, Zpz_sc00783.1.g00140.1.sm.mkhc, Zpz_sc00783.1.g00170.1.sm.mk, Zpz_sc00783.1.g00180.1.am.mk, Zpz_sc00783.1.g00200.1.sm.mk, Zpz_sc00783.1.g00210.1.sm.mkhc, Zpz_sc00784.1.g00130.1.sm.mkhc, Zpz_sc00785.1.g00090.1.am.mk, Zpz_sc00785.1.g00140.1.am.mk, Zpz_sc00785.1.g00180.1.am.mk, Zpz_sc00785.1.g00200.1.sm.mkhc, Zpz_sc00785.1.g00210.1.am.mk, Zpz_sc00785.1.g00220.1.am.mk, Zpz_sc00785.1.g00230.1.am.mk, Zpz_sc00787.1.g00050.1.am.mkhc, Zpz_sc00787.1.g00060.1.es.mkhc, Zpz_sc00787.1.g00070.1.am.mkhc, Zpz_sc00787.1.g00080.1.sm.mkhc, Zpz_sc00787.1.g00130.1.am.mk, Zpz_sc00788.1.g00030.1.sm.mkhc,
Zpz_sc00788.1.g00050.1.sm.mk, Zpz_sc00789.1.g00010.1.am.mk, Zpz_sc00789.1.g00070.1.sm.mk, Zpz_sc00789.1.g00080.1.am.mk, Zpz_sc00790.1.g00100.1.am.mk, Zpz_sc00791.1.g00030.1.es.mkhc, Zpz_sc00791.1.g00060.1.am.mk, Zpz_sc00791.1.g00070.1.sm.mkhc, Zpz_sc00791.1.g00130.1.sm.mk, Zpz_sc00791.1.g00140.1.sm.mkhc, Zpz_sc00792.1.g00010.1.am.mk, Zpz_sc00792.1.g00040.1.sm.mk, Zpz_sc00792.1.g00050.1.am.mk, Zpz_sc00792.1.g00100.1.es.mkhc, Zpz_sc00792.1.g00190.1.am.mk, Zpz_sc00792.1.g00220.1.am.mk, Zpz_sc00793.1.g00010.1.am.mk, Zpz_sc00793.1.g00030.1.am.mk, Zpz_sc00793.1.g00060.1.sm.mk, Zpz_sc00793.1.g00170.1.sm.mkhc, Zpz_sc00793.1.g00220.1.am.mk, Zpz_sc00794.1.g00060.1.sm.mkhc, Zpz_sc00794.1.g00070.1.am.mkhc, Zpz_sc00794.1.g00240.1.sm.mkhc, Zpz_sc00794.1.g00300.1.sm.mkhc,
Zpz_sc00796.1.g00060.1.sm.mk, Zpz_sc00796.1.g00080.1.sm.mkhc, Zpz_sc00796.1.g00120.1.sm.mk, Zpz_sc00796.1.g00160.1.am.mk, Zpz_sc00796.1.g00170.1.sm.mkhc, Zpz_sc00796.1.g00260.1.am.mkhc, Zpz_sc00797.1.g00010.1.am.mk, Zpz_sc00797.1.g00020.1.sm.mk, Zpz_sc00797.1.g00040.1.sm.mkhc, Zpz_sc00797.1.g00090.1.sm.mk, Zpz_sc00797.1.g00100.1.sm.mkhc, Zpz_sc00797.1.g00110.1.am.mkhc, Zpz_sc00797.1.g00170.1.sm.mkhc, Zpz_sc00797.1.g00250.1.sm.mkhc, Zpz_sc00797.1.g00340.1.sm.mkhc, Zpz_sc00798.1.g00110.1.sm.mk, Zpz_sc00798.1.g00140.1.am.mk, Zpz_sc00798.1.g00210.1.am.mk, Zpz_sc00800.1.g00130.1.am.mk, Zpz_sc00800.1.g00250.1.sm.mkhc, Zpz_sc00800.1.g00310.1.sm.mk, Zpz_sc00800.1.g00320.1.sm.mkhc, Zpz_sc00801.1.g00060.1.am.mk, Zpz_sc00801.1.g00170.1.sm.mkhc, Zpz_sc00802.1.g00040.1.am.mk,
Zpz_sc00802.1.g00160.1.am.mkhc, Zpz_sc00802.1.g00180.1.sm.mk, Zpz_sc00802.1.g00220.1.am.mk, Zpz_sc00802.1.g00300.1.sm.mk, Zpz_sc00803.1.g00110.1.sm.mkhc, Zpz_sc00803.1.g00170.1.am.mk, Zpz_sc00803.1.g00180.1.sm.mkhc, Zpz_sc00804.1.g00040.1.sm.mkhc, Zpz_sc00804.1.g00120.1.sm.mk, Zpz_sc00804.1.g00180.1.sm.mkhc, Zpz_sc00804.1.g00230.1.sm.mkhc, Zpz_sc00804.1.g00240.1.sm.mk, Zpz_sc00804.1.g00310.1.sm.mkhc, Zpz_sc00805.1.g00060.1.sm.mkhc, Zpz_sc00805.1.g00120.1.am.mk, Zpz_sc00806.1.g00030.1.sm.mkhc, Zpz_sc00806.1.g00040.1.am.mkhc, Zpz_sc00807.1.g00130.1.sm.mk, Zpz_sc00808.1.g00080.1.am.mk, Zpz_sc00808.1.g00100.1.am.mk, Zpz_sc00809.1.g00040.1.es.mkhc, Zpz_sc00809.1.g00050.1.sm.mkhc, Zpz_sc00809.1.g00080.1.sm.mkhc, Zpz_sc00809.1.g00110.1.am.mk, Zpz_sc00809.1.g00120.1.sm.mkhc,
Zpz_sc00809.1.g00170.1.sm.mk, Zpz_sc00810.1.g00090.1.am.mk, Zpz_sc00810.1.g00140.1.sm.mkhc, Zpz_sc00811.1.g00360.1.sm.mkhc, Zpz_sc00812.1.g00020.1.am.mk, Zpz_sc00812.1.g00060.1.am.mk, Zpz_sc00812.1.g00180.1.am.mk, Zpz_sc00812.1.g00230.1.sm.mk, Zpz_sc00812.1.g00250.1.am.mk, Zpz_sc00813.1.g00060.1.sm.mk, Zpz_sc00814.1.g00100.1.sm.mkhc, Zpz_sc00814.1.g00130.1.sm.mkhc, Zpz_sc00814.1.g00150.1.sm.mkhc, Zpz_sc00814.1.g00160.1.am.mkhc, Zpz_sc00815.1.g00030.1.am.mk, Zpz_sc00815.1.g00080.1.am.mk, Zpz_sc00815.1.g00090.1.sm.mkhc, Zpz_sc00815.1.g00100.1.am.mk, Zpz_sc00816.1.g00010.1.am.mk, Zpz_sc00816.1.g00020.1.sm.mkhc, Zpz_sc00816.1.g00030.1.sm.mk, Zpz_sc00816.1.g00040.1.am.mk, Zpz_sc00816.1.g00330.1.am.mk, Zpz_sc00817.1.g00140.1.sm.mkhc, Zpz_sc00817.1.g00160.1.sm.mk,
Zpz_sc00817.1.g00230.1.sm.mkhc, Zpz_sc00817.1.g00240.1.am.mk, Zpz_sc00817.1.g00250.1.sm.mkhc, Zpz_sc00817.1.g00290.1.am.mk, Zpz_sc00818.1.g00180.1.am.mk, Zpz_sc00818.1.g00200.1.sm.mkhc, Zpz_sc00818.1.g00250.1.sm.mkhc, Zpz_sc00819.1.g00090.1.sm.mkhc, Zpz_sc00820.1.g00060.1.am.mk, Zpz_sc00820.1.g00080.1.sm.mkhc, Zpz_sc00820.1.g00170.1.sm.mk, Zpz_sc00820.1.g00180.1.sm.mkhc, Zpz_sc00821.1.g00030.1.sm.mk, Zpz_sc00821.1.g00060.1.am.mkhc, Zpz_sc00821.1.g00110.1.sm.mkhc, Zpz_sc00822.1.g00020.1.sm.mk, Zpz_sc00822.1.g00040.1.sm.mkhc, Zpz_sc00822.1.g00110.1.am.mkhc, Zpz_sc00823.1.g00050.1.am.mk, Zpz_sc00823.1.g00090.1.am.mk, Zpz_sc00823.1.g00120.1.am.mk, Zpz_sc00823.1.g00130.1.sm.mkhc, Zpz_sc00823.1.g00200.1.sm.mk, Zpz_sc00823.1.g00210.1.sm.mkhc, Zpz_sc00823.1.g00230.1.am.mk,
Zpz_sc00824.1.g00010.1.am.mk, Zpz_sc00824.1.g00020.1.am.mk, Zpz_sc00825.1.g00090.1.am.mk, Zpz_sc00827.1.g00050.1.am.mk, Zpz_sc00828.1.g00010.1.am.mk, Zpz_sc00828.1.g00020.1.sm.mk, Zpz_sc00829.1.g00110.1.sm.mkhc, Zpz_sc00829.1.g00130.1.sm.mkhc, Zpz_sc00829.1.g00240.1.sm.mkhc, Zpz_sc00830.1.g00040.1.sm.mkhc, Zpz_sc00830.1.g00080.1.sm.mkhc, Zpz_sc00830.1.g00090.1.am.mk, Zpz_sc00831.1.g00020.1.am.mk, Zpz_sc00831.1.g00060.1.sm.mkhc, Zpz_sc00831.1.g00170.1.sm.mk, Zpz_sc00831.1.g00200.1.am.mk, Zpz_sc00831.1.g00260.1.sm.mkhc, Zpz_sc00832.1.g00090.1.am.mk, Zpz_sc00832.1.g00100.1.am.mk, Zpz_sc00833.1.g00010.1.am.mk, Zpz_sc00834.1.g00020.1.sm.mk, Zpz_sc00834.1.g00030.1.sm.mk, Zpz_sc00834.1.g00120.1.sm.mk, Zpz_sc00834.1.g00130.1.am.mk, Zpz_sc00834.1.g00140.1.sm.mkhc,
Zpz_sc00834.1.g00170.1.am.mkhc, Zpz_sc00835.1.g00060.1.sm.mkhc, Zpz_sc00835.1.g00140.1.am.mk, Zpz_sc00835.1.g00190.1.sm.mkhc, Zpz_sc00835.1.g00200.1.am.mk, Zpz_sc00835.1.g00210.1.sm.mk, Zpz_sc00835.1.g00280.1.am.mk, Zpz_sc00835.1.g00320.1.sm.mk, Zpz_sc00836.1.g00010.1.am.mk, Zpz_sc00836.1.g00020.1.am.mk, Zpz_sc00836.1.g00030.1.sm.mkhc, Zpz_sc00836.1.g00050.1.am.mk, Zpz_sc00836.1.g00130.1.sm.mkhc, Zpz_sc00838.1.g00010.1.sm.mk, Zpz_sc00838.1.g00020.1.sm.mkhc, Zpz_sc00838.1.g00060.1.sm.mkhc, Zpz_sc00838.1.g00080.1.sm.mk, Zpz_sc00838.1.g00090.1.sm.mk, Zpz_sc00838.1.g00120.1.am.mk, Zpz_sc00838.1.g00130.1.am.mk, Zpz_sc00838.1.g00190.1.sm.mkhc, Zpz_sc00838.1.g00200.1.sm.mkhc, Zpz_sc00838.1.g00220.1.am.mk, Zpz_sc00838.1.g00240.1.am.mk, Zpz_sc00838.1.g00260.1.sm.mkhc,
Zpz_sc00838.1.g00320.1.sm.mkhc, Zpz_sc00839.1.g00020.1.sm.mkhc, Zpz_sc00839.1.g00030.1.sm.mkhc, Zpz_sc00839.1.g00040.1.am.mk, Zpz_sc00839.1.g00050.1.am.mkhc, Zpz_sc00839.1.g00120.1.am.mk, Zpz_sc00839.1.g00130.1.sm.mkhc, Zpz_sc00840.1.g00010.1.sm.mk, Zpz_sc00840.1.g00070.1.am.mk, Zpz_sc00841.1.g00020.1.sm.mkhc, Zpz_sc00841.1.g00070.1.sm.mkhc, Zpz_sc00841.1.g00120.1.sm.mkhc, Zpz_sc00841.1.g00220.1.sm.mk, Zpz_sc00841.1.g00240.1.sm.mkhc, Zpz_sc00842.1.g00060.1.am.mkhc, Zpz_sc00842.1.g00080.1.am.mkhc, Zpz_sc00842.1.g00100.1.sm.mkhc, Zpz_sc00843.1.g00030.1.sm.mkhc, Zpz_sc00843.1.g00110.1.sm.mkhc, Zpz_sc00843.1.g00140.1.sm.mkhc, Zpz_sc00843.1.g00160.1.am.mk, Zpz_sc00844.1.g00170.1.sm.mkhc, Zpz_sc00844.1.g00180.1.es.mkhc, Zpz_sc00844.1.g00240.1.sm.mkhc, Zpz_sc00844.1.g00260.1.am.mk,
Zpz_sc00845.1.g00140.1.sm.mk, Zpz_sc00845.1.g00170.1.sm.mk, Zpz_sc00845.1.g00290.1.sm.mk, Zpz_sc00845.1.g00340.1.sm.mk, Zpz_sc00846.1.g00020.1.sm.mk, Zpz_sc00847.1.g00040.1.am.mkhc, Zpz_sc00847.1.g00050.1.sm.mkhc, Zpz_sc00847.1.g00080.1.sm.mkhc, Zpz_sc00847.1.g00140.1.sm.mk, Zpz_sc00847.1.g00150.1.am.mk, Zpz_sc00847.1.g00170.1.sm.mk, Zpz_sc00848.1.g00020.1.am.mk, Zpz_sc00849.1.g00020.1.sm.mkhc, Zpz_sc00849.1.g00040.1.sm.mk, Zpz_sc00850.1.g00010.1.sm.mkhc, Zpz_sc00850.1.g00100.1.am.mk, Zpz_sc00850.1.g00140.1.am.mk, Zpz_sc00850.1.g00150.1.am.mk, Zpz_sc00851.1.g00010.1.sm.mk, Zpz_sc00851.1.g00020.1.am.mk, Zpz_sc00851.1.g00050.1.sm.mk, Zpz_sc00851.1.g00120.1.sm.mkhc, Zpz_sc00851.1.g00130.1.sm.mk, Zpz_sc00851.1.g00150.1.es.mkhc, Zpz_sc00851.1.g00160.1.sm.mkhc,
Zpz_sc00851.1.g00200.1.am.mk, Zpz_sc00851.1.g00220.1.sm.mkhc, Zpz_sc00851.1.g00230.1.sm.mkhc, Zpz_sc00853.1.g00210.1.es.mkhc, Zpz_sc00853.1.g00220.1.am.mk, Zpz_sc00854.1.g00030.1.sm.mk, Zpz_sc00854.1.g00040.1.sm.mk, Zpz_sc00854.1.g00070.1.sm.mkhc, Zpz_sc00854.1.g00080.1.am.mkhc, Zpz_sc00854.1.g00150.1.am.mk, Zpz_sc00854.1.g00190.1.sm.mk, Zpz_sc00854.1.g00200.1.sm.mk, Zpz_sc00854.1.g00210.1.sm.mkhc, Zpz_sc00854.1.g00220.1.am.mk, Zpz_sc00854.1.g00230.1.am.mk, Zpz_sc00854.1.g00260.1.am.mk, Zpz_sc00854.1.g00320.1.sm.mkhc, Zpz_sc00854.1.g00340.1.am.mk, Zpz_sc00854.1.g00350.1.sm.mkhc, Zpz_sc00855.1.g00060.1.am.mkhc, Zpz_sc00855.1.g00100.1.sm.mk, Zpz_sc00855.1.g00140.1.sm.mkhc, Zpz_sc00856.1.g00080.1.sm.mk, Zpz_sc00856.1.g00090.1.sm.mkhc, Zpz_sc00856.1.g00220.1.am.mk,
Zpz_sc00856.1.g00230.1.am.mk, Zpz_sc00856.1.g00310.1.sm.mk, Zpz_sc00856.1.g00330.1.am.mk, Zpz_sc00856.1.g00340.1.am.mk, Zpz_sc00857.1.g00010.1.am.mk, Zpz_sc00857.1.g00020.1.sm.mk, Zpz_sc00857.1.g00100.1.sm.mkhc, Zpz_sc00857.1.g00190.1.sm.mkhc, Zpz_sc00857.1.g00200.1.am.mk, Zpz_sc00857.1.g00220.1.sm.mkhc, Zpz_sc00857.1.g00230.1.am.mk, Zpz_sc00857.1.g00240.1.am.mk, Zpz_sc00857.1.g00300.1.sm.mkhc, Zpz_sc00857.1.g00340.1.sm.mk, Zpz_sc00858.1.g00010.1.sm.mk, Zpz_sc00858.1.g00090.1.sm.mk, Zpz_sc00858.1.g00120.1.sm.mkhc, Zpz_sc00858.1.g00130.1.sm.mkhc, Zpz_sc00858.1.g00160.1.am.mk, Zpz_sc00858.1.g00180.1.am.mkhc, Zpz_sc00858.1.g00210.1.am.mkhc, Zpz_sc00859.1.g00010.1.am.mk, Zpz_sc00859.1.g00050.1.sm.mk, Zpz_sc00859.1.g00060.1.sm.mk, Zpz_sc00859.1.g00070.1.sm.mk,
Zpz_sc00859.1.g00150.1.sm.mk, Zpz_sc00859.1.g00240.1.sm.mk, Zpz_sc00861.1.g00010.1.sm.mk, Zpz_sc00861.1.g00020.1.sm.mkhc, Zpz_sc00861.1.g00030.1.sm.mk, Zpz_sc00861.1.g00040.1.am.mk, Zpz_sc00861.1.g00110.1.am.mk, Zpz_sc00861.1.g00210.1.sm.mkhc, Zpz_sc00861.1.g00240.1.sm.mk, Zpz_sc00863.1.g00020.1.sm.mkhc, Zpz_sc00863.1.g00030.1.sm.mkhc, Zpz_sc00863.1.g00090.1.sm.mk, Zpz_sc00863.1.g00100.1.sm.mkhc, Zpz_sc00865.1.g00080.1.sm.mkhc, Zpz_sc00865.1.g00090.1.sm.mk, Zpz_sc00865.1.g00100.1.sm.mkhc, Zpz_sc00865.1.g00210.1.sm.mk, Zpz_sc00865.1.g00220.1.am.mk, Zpz_sc00865.1.g00270.1.sm.mk, Zpz_sc00866.1.g00050.1.sm.mkhc, Zpz_sc00866.1.g00110.1.am.mkhc, Zpz_sc00866.1.g00140.1.sm.mkhc, Zpz_sc00866.1.g00160.1.am.mk, Zpz_sc00867.1.g00020.1.sm.mk, Zpz_sc00867.1.g00030.1.am.mk

Regulon: Zpz_sc00148.1.g00590.1.sm.mk targets
